Organism: Aspergillus puulaauensis. Proteins placed by automatic annotation (unreviewed entries).

Member: tRNA (guanine(46)-N(7))-methyltransferase (EC 2.1.1.33). Genes: TRM8 (APUU_60212S, A0A7R7XUQ7)
  guanosine(46) in tRNA + S-adenosyl-L-methionine = N(7)-methylguanosine(46) in tRNA + S-adenosyl-L-homocysteine [RHEA:42708]
Other members. Genes: TRM82 (APUU_71053A, A0A7R8AU23)

Pathway: N(7)-methylguanine-tRNA biosynthesis (trna modification) in Aspergillus puulaauensis.
